EMBL GEMs Aggregatibacter actinomycetemcomitans 624: Cell Envelope Biosynthesis
Organism: Aggregatibacter actinomycetemcomitans 624
114 reactions and 32 genes.
The model file names no subsystems; reactions are grouped by the subsystem or pathway that their identifiers have in BiGG, VMH, KEGG or MetaCyc, so a group may be only a fragment of its pathway.

- Acetoacetyl-ACP + H+ + NADPH ⇌ (3R)-3-Hydroxyacyl-[acyl-carrier protein] + NADP+ in the cytosol. 3-oxoacyl-[acyl-carrier-protein] reductase (n-C4:0) (EC 1.1.1.100), encoded by WP_005544466.1.
- (3R)-3-Hydroxyacyl-[acyl-carrier protein] → But-2-enoyl-[acyl-carrier protein] + H2O in the cytosol. 3-hydroxyacyl-[acyl-carrier-protein] dehydratase (n-C4:0) (EC 4.2.1.58), encoded by fabA or WP_005553711.1.
- But-2-enoyl-[acyl-carrier protein] + H+ + NADH → Butyryl-ACP (n-C4:0ACP) + NAD+ in the cytosol. Enoyl-[acyl-carrier-protein] reductase (NADH) (n-C4:0) (EC 2.3.1.-), encoded by WP_005544139.1.
- Butyryl-ACP (n-C4:0ACP) + H+ + Malonyl-[acyl-carrier protein] → 3-Oxohexanoyl-[acyl-carrier protein] + Acyl carrier protein + CO2 in the cytosol. 3-oxoacyl-[acyl-carrier-protein] synthase (n-C6:0) (EC 2.3.1.86), encoded by WP_005544283.1 or fabB or WP_005554847.1.
- 3-Oxohexanoyl-[acyl-carrier protein] + H+ + NADPH ⇌ (R)-3-Hydroxyhexanoyl-[acyl-carrier protein] + NADP+ in the cytosol. 3-oxoacyl-[acyl-carrier-protein] reductase (n-C6:0) (EC 2.3.1.86), encoded by WP_005544466.1.
- (R)-3-Hydroxyhexanoyl-[acyl-carrier protein] → H2O + Trans-Hex-2-enoyl-[acyl-carrier protein] in the cytosol. 3-hydroxyacyl-[acyl-carrier-protein] dehydratase (n-C6:0) (EC 4.2.1.59), encoded by fabA or WP_005553711.1.
- H+ + NADH + Trans-Hex-2-enoyl-[acyl-carrier protein] → Hexanoyl-ACP (n-C6:0ACP) + NAD+ in the cytosol. Enoyl-[acyl-carrier-protein] reductase (NADH) (n-C6:0) (EC 2.3.1.-), encoded by WP_005544139.1.
- H+ + Hexanoyl-ACP (n-C6:0ACP) + Malonyl-[acyl-carrier protein] → 3-Oxooctanoyl-[acyl-carrier protein] + Acyl carrier protein + CO2 in the cytosol. 3-oxoacyl-[acyl-carrier-protein] synthase (n-C8:0) (EC 2.3.1.86), encoded by WP_005544283.1 or fabB or WP_005554847.1.
- 3-Oxooctanoyl-[acyl-carrier protein] + H+ + NADPH ⇌ (R)-3-Hydroxyoctanoyl-[acyl-carrier protein] + NADP+ in the cytosol. 3-oxoacyl-[acyl-carrier-protein] reductase (n-C8:0) (EC 2.3.1.86), encoded by WP_005544466.1.
- (R)-3-Hydroxyoctanoyl-[acyl-carrier protein] → H2O + Trans-Oct-2-enoyl-[acyl-carrier protein] in the cytosol. 3-hydroxyacyl-[acyl-carrier-protein] dehydratase (n-C8:0) (EC 4.2.1.59), encoded by fabA or WP_005553711.1.
- H+ + NADH + Trans-Oct-2-enoyl-[acyl-carrier protein] → NAD+ + Octanoyl-ACP (n-C8:0ACP) in the cytosol. Enoyl-[acyl-carrier-protein] reductase (NADH) (n-C8:0) (EC 2.3.1.-), encoded by WP_005544139.1.
- H+ + Malonyl-[acyl-carrier protein] + Octanoyl-ACP (n-C8:0ACP) → 3-Oxodecanoyl-[acyl-carrier protein] + Acyl carrier protein + CO2 in the cytosol. 3-oxoacyl-[acyl-carrier-protein] synthase (n-C10:0) (EC 2.3.1.86), encoded by WP_005544283.1 or fabB or WP_005554847.1.
- 3-Oxodecanoyl-[acyl-carrier protein] + H+ + NADPH ⇌ (R)-3-Hydroxydecanoyl-[acyl-carrier protein] + NADP+ in the cytosol. 3-oxoacyl-[acyl-carrier-protein] reductase (n-C10:0) (EC 2.3.1.86), encoded by WP_005544466.1.
- (R)-3-Hydroxydecanoyl-[acyl-carrier protein] → H2O + Trans-Dec-2-enoyl-[acyl-carrier protein] in the cytosol. 3-hydroxyacyl-[acyl-carrier-protein] dehydratase (n-C10:0) (EC 4.2.1.59), encoded by fabA or WP_005553711.1.
- H+ + NADH + Trans-Dec-2-enoyl-[acyl-carrier protein] → Decanoyl-ACP (n-C10:0ACP) + NAD+ in the cytosol. Enoyl-[acyl-carrier-protein] reductase (NADH) (n-C10:0) (EC 2.3.1.-), encoded by WP_005544139.1.
- Decanoyl-ACP (n-C10:0ACP) + H+ + Malonyl-[acyl-carrier protein] → 3-Oxododecanoyl-[acyl-carrier protein] + Acyl carrier protein + CO2 in the cytosol. 3-oxoacyl-[acyl-carrier-protein] synthase (n-C12:0) (EC 2.3.1.86), encoded by WP_005544283.1 or fabB or WP_005554847.1.
- 3-Oxododecanoyl-[acyl-carrier protein] + H+ + NADPH ⇌ (R)-3-Hydroxydodecanoyl-[acyl-carrier protein] + NADP+ in the cytosol. 3-oxoacyl-[acyl-carrier-protein] reductase (n-C12:0) (EC 2.3.1.86), encoded by WP_005544466.1.
- (R)-3-Hydroxydodecanoyl-[acyl-carrier protein] → H2O + Trans-Dodec-2-enoyl-[acyl-carrier protein] in the cytosol. 3-hydroxyacyl-[acyl-carrier-protein] dehydratase (n-C12:0) (EC 4.2.1.59), encoded by fabA or WP_005553711.1.
- H+ + NADH + Trans-Dodec-2-enoyl-[acyl-carrier protein] → Dodecanoyl-ACP (n-C12:0ACP) + NAD+ in the cytosol. Enoyl-[acyl-carrier-protein] reductase (NADH) (n-C12:0) (EC 2.3.1.-), encoded by WP_005544139.1.
- Dodecanoyl-ACP (n-C12:0ACP) + H+ + Malonyl-[acyl-carrier protein] → 3-Oxotetradecanoyl-[acyl-carrier protein] + Acyl carrier protein + CO2 in the cytosol. 3-oxoacyl-[acyl-carrier-protein] synthase (n-C14:0) (EC 2.3.1.86), encoded by WP_005544283.1 or fabB or WP_005554847.1.
- 3-Oxotetradecanoyl-[acyl-carrier protein] + H+ + NADPH ⇌ (R)-3-Hydroxytetradecanoyl-[acyl-carrier protein] + NADP+ in the cytosol. 3-oxoacyl-[acyl-carrier-protein] reductase (n-C14:0) (EC 2.3.1.86), encoded by WP_005544466.1.
- (R)-3-Hydroxytetradecanoyl-[acyl-carrier protein] → H2O + Trans-Tetradec-2-enoyl-[acyl-carrier protein] in the cytosol. 3-hydroxyacyl-[acyl-carrier-protein] dehydratase (n-C14:0) (EC 4.2.1.59), encoded by fabA or WP_005553711.1.
- H+ + NADH + Trans-Tetradec-2-enoyl-[acyl-carrier protein] → Myristoyl-ACP (n-C14:0ACP) + NAD+ in the cytosol. Enoyl-[acyl-carrier-protein] reductase (NADH) (n-C14:0) (EC 2.3.1.-), encoded by WP_005544139.1.
- H+ + Malonyl-[acyl-carrier protein] + Myristoyl-ACP (n-C14:0ACP) → 3-Oxohexadecanoyl-[acyl-carrier protein] + Acyl carrier protein + CO2 in the cytosol. 3-oxoacyl-[acyl-carrier-protein] synthase (n-C16:0) (EC 2.3.1.86), encoded by WP_005544283.1 or fabB or WP_005554847.1.
- 3-Oxohexadecanoyl-[acyl-carrier protein] + H+ + NADPH ⇌ R-3-hydroxypalmitoyl-[acyl-carrier protein] + NADP+ in the cytosol. 3-oxoacyl-[acyl-carrier-protein] reductase (n-C16:0) (EC 2.3.1.86), encoded by WP_005544466.1.
- R-3-hydroxypalmitoyl-[acyl-carrier protein] → H2O + Trans-Hexadec-2-enoyl-[acyl-carrier protein] in the cytosol. 3-hydroxyacyl-[acyl-carrier-protein] dehydratase (n-C16:0) (EC 4.2.1.59), encoded by fabA or WP_005553711.1.
- H+ + NADH + Trans-Hexadec-2-enoyl-[acyl-carrier protein] → NAD+ + Palmitoyl-ACP (n-C16:0ACP) in the cytosol. Enoyl-[acyl-carrier-protein] reductase (NADH) (n-C16:0) (EC 1.3.1.9), encoded by WP_005544139.1.
- H+ + Malonyl-[acyl-carrier protein] + Palmitoyl-ACP (n-C16:0ACP) → 3-Oxooctadecanoyl-[acyl-carrier protein] + Acyl carrier protein + CO2 in the cytosol. 3-oxoacyl-[acyl-carrier-protein] synthase (n-C18:0) (EC 2.3.1.41), encoded by WP_005544283.1 or fabB or WP_005554847.1.
- 3-Oxooctadecanoyl-[acyl-carrier protein] + H+ + NADPH ⇌ (R)-3-Hydroxyoctadecanoyl-[acyl-carrier protein] + NADP+ in the cytosol. 3-oxoacyl-[acyl-carrier-protein] reductase (n-C18:0) (EC 1.1.1.100), encoded by WP_005544466.1.
- (R)-3-Hydroxyoctadecanoyl-[acyl-carrier protein] → H2O + Trans-octadec-2-enoyl-[acyl-carrier protein] in the cytosol. 3-hydroxyacyl-[acyl-carrier-protein] dehydratase (n-C18:0) (EC 4.2.1.61), encoded by fabA or WP_005553711.1.
- H+ + NADH + Trans-octadec-2-enoyl-[acyl-carrier protein] → NAD+ + Octadecanoyl-ACP (n-C18:0ACP) in the cytosol. Enoyl-[acyl-carrier-protein] reductase (NADH) (n-C18:0) (EC 1.3.1.9), encoded by WP_005544139.1.
- H+ + NADPH + Trans-octadec-2-enoyl-[acyl-carrier protein] → NADP+ + Octadecanoyl-ACP (n-C18:0ACP) in the cytosol. Enoyl-[acyl-carrier-protein] reductase (NADPH) (n-C18:0) (EC 1.3.1.10), encoded by WP_005544139.1.
- Acyl carrier protein + ATP + Tetradecanoate (n-C14:0) → AMP + Myristoyl-ACP (n-C14:0ACP) + Diphosphate in the cytosol. Acyl-[acyl-carrier-protein] synthetase (n-C14:0) (EC 6.2.1.20), encoded by WP_005593786.1.
- Acyl carrier protein + ATP + Tetradecenoate (n-C14:1) → AMP + Diphosphate + Cis-tetradec-7-enoyl-[acyl-carrier protein] (n-C14:1) in the cytosol. Acyl-[acyl-carrier-protein] synthetase  (n-C14:1) (EC 6.2.1.20), encoded by WP_005593786.1.
- H+ + Malonyl-[acyl-carrier protein] + Cis-tetradec-7-enoyl-[acyl-carrier protein] (n-C14:1) → 3-oxo-cis-palm-9-eoyl-[acyl-carrier protein] + Acyl carrier protein + CO2 in the cytosol. 3-oxoacyl-[acyl-carrier-protein] synthase (n-C16:1) (EC 2.3.1.41), encoded by WP_005544283.1 or fabB or WP_005554847.1.
- 3-oxo-cis-palm-9-eoyl-[acyl-carrier protein] + H+ + NADPH → (R)-3-hydroxy-cis-palm-9-eoyl-[acyl-carrier protein] + NADP+ in the cytosol. 3-oxoacyl-[acyl-carrier-protein] reductase (n-C16:1) (EC 1.1.1.100), encoded by WP_005544466.1.
- (R)-3-hydroxy-cis-palm-9-eoyl-[acyl-carrier protein] → H2O + Trans-3-cis-9-palmitoleoyl-[acyl-carrier protein] in the cytosol. 3-hydroxyacyl-[acyl-carrier-protein] dehydratase (n-C16:1) (EC 4.2.1.61), encoded by fabA or WP_005553711.1.
- H+ + NADH + Trans-3-cis-9-palmitoleoyl-[acyl-carrier protein] → Cis-hexadec-9-enoyl-[acyl-carrier protein] (n-C16:1) + NAD+ in the cytosol. Enoyl-[acyl-carrier-protein] reductase (NADH) (n-C16:1) (EC 1.3.1.9), encoded by WP_005544139.1.
- H+ + Cis-hexadec-9-enoyl-[acyl-carrier protein] (n-C16:1) + Malonyl-[acyl-carrier protein] → 3-oxo-cis-vacc-11-enoyl-[acyl-carrier protein] + Acyl carrier protein + CO2 in the cytosol. 3-oxoacyl-[acyl-carrier-protein] synthase (n-C18:1) (EC 2.3.1.179), encoded by WP_005544283.1 or fabB or WP_005554847.1.
- 3-oxo-cis-vacc-11-enoyl-[acyl-carrier protein] + H+ + NADPH → (R)-3-hydroxy-cis-vacc-11-enoyl-[acyl-carrier protein] + NADP+ in the cytosol. 3-oxoacyl-[acyl-carrier-protein] reductase (n-C18:1) (EC 1.1.1.100), encoded by WP_005544466.1.
- (R)-3-hydroxy-cis-vacc-11-enoyl-[acyl-carrier protein] → H2O + Trans-3-cis-11-vacceoyl-[acyl-carrier protein] in the cytosol. 3-hydroxyacyl-[acyl-carrier-protein] dehydratase (n-C18:1) (EC 4.2.1.61), encoded by fabA or WP_005553711.1.
- H+ + NADH + Trans-3-cis-11-vacceoyl-[acyl-carrier protein] → NAD+ + Cis-octadec-11-enoyl-[acyl-carrier protein] (n-C18:1) in the cytosol. Enoyl-[acyl-carrier-protein] reductase (NADH) (n-C18:1) (EC 1.3.1.9), encoded by WP_005544139.1.
- H+ + NADPH + Trans-3-cis-11-vacceoyl-[acyl-carrier protein] → NADP+ + Cis-octadec-11-enoyl-[acyl-carrier protein] (n-C18:1) in the cytosol. Enoyl-[acyl-carrier-protein] reductase (NADPH) (n-C18:1) (EC 1.3.1.10), encoded by WP_005544139.1.
- Acyl carrier protein + ATP + Hexadecanoate (n-C16:0) → AMP + Palmitoyl-ACP (n-C16:0ACP) + Diphosphate in the cytosol. Acyl-[acyl-carrier-protein] synthetase  (n-C16:0) (EC 6.2.1.20), encoded by WP_005593786.1.
- Acyl carrier protein + ATP + Hexadecenoate (n-C16:1) → AMP + Cis-hexadec-9-enoyl-[acyl-carrier protein] (n-C16:1) + Diphosphate in the cytosol. Acyl-[acyl-carrier-protein] synthetase  (n-C16:1), encoded by WP_005593786.1.
- Acyl carrier protein + ATP + Octadecenoate (n-C18:1) → AMP + Cis-octadec-11-enoyl-[acyl-carrier protein] (n-C18:1) + Diphosphate in the cytosol. Acyl-[acyl-carrier-protein] synthetase  (n-C18:1), encoded by WP_005593786.1.
- Acyl carrier protein + ATP + Octadecanoate (n-C18:0) → AMP + Octadecanoyl-ACP (n-C18:0ACP) + Diphosphate in the cytosol. Acyl-[acyl-carrier-protein] synthetase  (n-C18:0) (EC 6.2.1.20), encoded by WP_005593786.1.
- Acyl carrier protein + ATP + Dodecanoate (n-C12:0) → AMP + Dodecanoyl-ACP (n-C12:0ACP) + Diphosphate in the cytosol. Acyl-[acyl-carrier-protein] synthetase  (n-C12:0) (EC 6.2.1.), encoded by WP_005593786.1.
- Acyl carrier protein + ATP + Decanoate (n-C10:0) → AMP + Decanoyl-ACP (n-C10:0ACP) + Diphosphate in the cytosol. Acyl-[acyl-carrier-protein] synthetase  (n-C10:0) (EC 6.2.1.20), encoded by WP_005593786.1.
- Acyl carrier protein + ATP + Octanoate (n-C8:0) → AMP + Octanoyl-ACP (n-C8:0ACP) + Diphosphate in the cytosol. Acyl-[acyl-carrier-protein] synthetase  (n-C8:0) (EC 6.2.1.), encoded by WP_005593786.1.
- H+ + NADPH + Trans-3-cis-9-palmitoleoyl-[acyl-carrier protein] → Cis-hexadec-9-enoyl-[acyl-carrier protein] (n-C16:1) + NADP+ in the cytosol. Enoyl-[acyl-carrier-protein] reductase (NADPH) (n-C16:1) (EC 1.3.1.10), encoded by WP_005544139.1.
- H+ + NADPH + Trans-Hexadec-2-enoyl-[acyl-carrier protein] → NADP+ + Palmitoyl-ACP (n-C16:0ACP) in the cytosol. Enoyl-[acyl-carrier-protein] reductase (NADPH) (n-C16:0) (EC 1.3.1.10), encoded by WP_005544139.1.
- H+ + NADPH + Trans-Tetradec-2-enoyl-[acyl-carrier protein] → Myristoyl-ACP (n-C14:0ACP) + NADP+ in the cytosol. Enoyl-[acyl-carrier-protein] reductase (NADPH) (n-C14:0) (EC 2.3.1.86), encoded by WP_005544139.1.
- H+ + NADPH + Trans-Dodec-2-enoyl-[acyl-carrier protein] → Dodecanoyl-ACP (n-C12:0ACP) + NADP+ in the cytosol. Enoyl-[acyl-carrier-protein] reductase (NADPH) (n-C12:0) (EC 2.3.1.86), encoded by WP_005544139.1.
- H+ + NADPH + Trans-Dec-2-enoyl-[acyl-carrier protein] → Decanoyl-ACP (n-C10:0ACP) + NADP+ in the cytosol. Enoyl-[acyl-carrier-protein] reductase (NADPH) (n-C10:0) (EC 2.3.1.86), encoded by WP_005544139.1.
- Trans-Dec-2-enoyl-[acyl-carrier protein] ⇌ Cis-dec-3-enoyl-[acyl-carrier protein] (n-C10:1) in the cytosol. Trans-2-decenoyl-ACP isomerase, encoded by fabA.
- Cis-dec-3-enoyl-[acyl-carrier protein] (n-C10:1) + H+ + Malonyl-[acyl-carrier protein] → 3-oxo-cis-dodec-5-enoyl-[acyl-carrier protein] + Acyl carrier protein + CO2 in the cytosol. 3-oxoacyl-[acyl-carrier-protein] synthase (n-C12:1) (EC 2.3.1.41), encoded by WP_005544283.1 or fabB or WP_005554847.1.
- 3-oxo-cis-dodec-5-enoyl-[acyl-carrier protein] + H+ + NADPH → (R)-3-hydroxy-cis-dodec-5-enoyl-[acyl-carrier protein] + NADP+ in the cytosol. 3-oxoacyl-[acyl-carrier-protein] reductase (n-C12:1) (EC 1.1.1.100), encoded by WP_005544466.1.
- (R)-3-hydroxy-cis-dodec-5-enoyl-[acyl-carrier protein] → H2O + Trans-3-cis-5-dodecenoyl-[acyl-carrier protein] in the cytosol. 3-hydroxyacyl-[acyl-carrier-protein] dehydratase (n-C12:1) (EC 4.2.1.61), encoded by fabA or WP_005553711.1.
- H+ + NADH + Trans-3-cis-5-dodecenoyl-[acyl-carrier protein] → Cis-dodec-5-enoyl-[acyl-carrier protein] (n-C12:1) + NAD+ in the cytosol. Enoyl-[acyl-carrier-protein] reductase (NADH) (n-C12:1) (EC 1.3.1.9), encoded by WP_005544139.1.
- Cis-dodec-5-enoyl-[acyl-carrier protein] (n-C12:1) + H+ + Malonyl-[acyl-carrier protein] → 3-oxo-cis-myristol-7-eoyl-[acyl-carrier protein] + Acyl carrier protein + CO2 in the cytosol. 3-oxoacyl-[acyl-carrier-protein] synthase (n-C14:1) (EC 2.3.1.41), encoded by WP_005544283.1 or fabB or WP_005554847.1.
- 3-oxo-cis-myristol-7-eoyl-[acyl-carrier protein] + H+ + NADPH → (R)-3-hydroxy-cis-myristol-7-eoyl-[acyl-carrier protein] + NADP+ in the cytosol. 3-oxoacyl-[acyl-carrier-protein] reductase (n-C14:1) (EC 1.1.1.100), encoded by WP_005544466.1.
- (R)-3-hydroxy-cis-myristol-7-eoyl-[acyl-carrier protein] → H2O + Trans-3-cis-7-myristoleoyl-[acyl-carrier protein] in the cytosol. 3-hydroxyacyl-[acyl-carrier-protein] dehydratase (n-C14:1) (EC 4.2.1.61), encoded by fabA or WP_005553711.1.
- H+ + NADH + Trans-3-cis-7-myristoleoyl-[acyl-carrier protein] → NAD+ + Cis-tetradec-7-enoyl-[acyl-carrier protein] (n-C14:1) in the cytosol. Enoyl-[acyl-carrier-protein] reductase (NADH) (n-C14:1) (EC 1.3.1.9), encoded by WP_005544139.1.
- H+ + NADPH + Trans-3-cis-7-myristoleoyl-[acyl-carrier protein] → NADP+ + Cis-tetradec-7-enoyl-[acyl-carrier protein] (n-C14:1) in the cytosol. Enoyl-[acyl-carrier-protein] reductase (NADPH) (n-C14:1) (EC 1.3.1.10), encoded by WP_005544139.1.
- H+ + NADPH + Trans-3-cis-5-dodecenoyl-[acyl-carrier protein] → Cis-dodec-5-enoyl-[acyl-carrier protein] (n-C12:1) + NADP+ in the cytosol. Enoyl-[acyl-carrier-protein] reductase (NADPH) (n-C12:1) (EC 1.3.1.10), encoded by WP_005544139.1.
- H+ + NADPH + Trans-Oct-2-enoyl-[acyl-carrier protein] → NADP+ + Octanoyl-ACP (n-C8:0ACP) in the cytosol. Enoyl-[acyl-carrier-protein] reductase (NADPH) (n-C8:0) (EC 2.3.1.86), encoded by WP_005544139.1.
- H+ + NADPH + Trans-Hex-2-enoyl-[acyl-carrier protein] → Hexanoyl-ACP (n-C6:0ACP) + NADP+ in the cytosol. Enoyl-[acyl-carrier-protein] reductase (NADPH) (n-C6:0) (EC 2.3.1.86), encoded by WP_005544139.1.
- But-2-enoyl-[acyl-carrier protein] + H+ + NADPH → Butyryl-ACP (n-C4:0ACP) + NADP+ in the cytosol. Enoyl-[acyl-carrier-protein] reductase (NADPH) (n-C4:0) (EC 2.3.1.86), encoded by WP_005544139.1.
- 2 D-Alanine + ATP ⇌ ADP + D-Alanyl-D-alanine + H+ + Phosphate in the cytosol. D-alanine-D-alanine ligase (reversible) (EC 6.3.2.4), encoded by WP_005551707.1.
- D-Alanyl-D-alanine + ATP + UDP-N-acetylmuramoyl-L-alanyl-D-gamma-glutamyl-meso-2,6-diaminopimelate → ADP + H+ + Phosphate + UDP-N-acetylmuramoyl-L-alanyl-D-glutamyl-meso-2,6-diaminopimeloyl-D-alanyl-D-alanine in the cytosol. UDP-N-acetylmuramoyl-L-alanyl-D-glutamyl-meso-2,6-diaminopimeloyl-D-alanyl-D-alanine synthetase (EC 6.3.2.10), encoded by WP_005539051.1.
- Undecaprenyl phosphate + UDP-N-acetylmuramoyl-L-alanyl-D-glutamyl-meso-2,6-diaminopimeloyl-D-alanyl-D-alanine → Undecaprenyl-diphospho-N-acetylmuramoyl-L-alanyl-D-glutamyl-meso-2,6-diaminopimeloyl-D-alanyl-D-alanine + UMP in the cytosol. Phospho-N-acetylmuramoyl-pentapeptide-transferase (meso-2,6-diaminopimelate) (EC 2.7.8.13), encoded by mraY.
- UDP-N-acetyl-D-glucosamine + Undecaprenyl-diphospho-N-acetylmuramoyl-L-alanyl-D-glutamyl-meso-2,6-diaminopimeloyl-D-alanyl-D-alanine → H+ + Undecaprenyl-diphospho-N-acetylmuramoyl-(N-acetylglucosamine)-L-ala-D-glu-meso-2,6-diaminopimeloyl-D-ala-D-ala + UDP in the cytosol. UDP-N-acetylglucosamine-N-acetylmuramyl-(pentapeptide)pyrophosphoryl-undecaprenol N-acetylglucosamine transferase (EC 2.4.1.227), encoded by WP_005539058.1.
- ATP [cytosol] + CoA [cytosol] + Decanoate (n-C10:0) [periplasm] + H+ [periplasm] → AMP [cytosol] + Decanoyl-CoA (n-C10:0CoA) [cytosol] + H+ [cytosol] + Diphosphate [cytosol]. Fatty-acid-CoA ligase (decanoate transport via vectoral Co-A coupling), encoded by WP_005543662.1.
- Decanoyl-CoA (n-C10:0CoA) + H2O → CoA + Decanoate (n-C10:0) + H+ in the cytosol. Fatty-acid-CoA thioesterase (decanoate) (EC 3.1.2.2), encoded by WP_005542418.1.
- ATP [cytosol] + CoA [cytosol] + Dodecanoate (n-C12:0) [periplasm] + H+ [periplasm] → AMP [cytosol] + Dodecanoyl-CoA (n-C12:0CoA) [cytosol] + H+ [cytosol] + Diphosphate [cytosol]. Fatty-acid-CoA ligase (dodecanoate transport via vectoral Co-A coupling), encoded by WP_005543662.1.
- Dodecanoyl-CoA (n-C12:0CoA) + H2O → CoA + Dodecanoate (n-C12:0) + H+ in the cytosol. Fatty-acid-CoA thioesterase (dodecanoate) (EC 3.1.2.2), encoded by WP_005542418.1.
- ATP [cytosol] + CoA [cytosol] + H+ [periplasm] + Tetradecanoate (n-C14:0) [periplasm] → AMP [cytosol] + H+ [cytosol] + Diphosphate [cytosol] + Tetradecanoyl-CoA (n-C14:0CoA) [cytosol]. Fatty-acid-CoA ligase (tetradecanoate transport via vectoral Co-A coupling), encoded by WP_005543662.1.
- H2O + Tetradecanoyl-CoA (n-C14:0CoA) → CoA + H+ + Tetradecanoate (n-C14:0) in the cytosol. Fatty-acid-CoA thioesterase (tetradecanoate) (EC 3.1.2.2), encoded by WP_005542418.1 or WP_005542674.1.
- ATP [cytosol] + CoA [cytosol] + H+ [periplasm] + Tetradecenoate (n-C14:1) [periplasm] → AMP [cytosol] + H+ [cytosol] + Diphosphate [cytosol] + Tetradecenoyl-CoA (n-C14:1CoA) [cytosol]. Fatty-acid-CoA ligase (tetradecenoate transport via vectoral Co-A coupling), encoded by WP_005543662.1.
- H2O + Tetradecenoyl-CoA (n-C14:1CoA) → CoA + H+ + Tetradecenoate (n-C14:1) in the cytosol. Fatty-acid-CoA thioesterase (tetradecenoate), encoded by WP_005542418.1.
- ATP [cytosol] + CoA [cytosol] + H+ [periplasm] + Hexadecanoate (n-C16:0) [periplasm] → AMP [cytosol] + H+ [cytosol] + Palmitoyl-CoA (n-C16:0CoA) [cytosol] + Diphosphate [cytosol]. Fatty-acid-CoA ligase (hexadecanoate transport via vectoral Co-A coupling), encoded by WP_005543662.1.
- H2O + Palmitoyl-CoA (n-C16:0CoA) → CoA + H+ + Hexadecanoate (n-C16:0) in the cytosol. Fatty-acid-CoA thioesterase (hexadecanoate) (EC 3.1.2.22), encoded by WP_005542418.1 or WP_005542674.1.
- ATP [cytosol] + CoA [cytosol] + H+ [periplasm] + Hexadecenoate (n-C16:1) [periplasm] → AMP [cytosol] + H+ [cytosol] + Hexadecenoyl-CoA (n-C16:1CoA) [cytosol] + Diphosphate [cytosol]. Fatty-acid-CoA ligase (hexadecenoate transport via vectoral Co-A coupling), encoded by WP_005543662.1.
- H2O + Hexadecenoyl-CoA (n-C16:1CoA) → CoA + H+ + Hexadecenoate (n-C16:1) in the cytosol. Fatty-acid-CoA thioesterase (hexadecenoate), encoded by WP_005542418.1 or WP_005542674.1.
- ATP [cytosol] + CoA [cytosol] + H+ [periplasm] + Octadecanoate (n-C18:0) [periplasm] → AMP [cytosol] + H+ [cytosol] + Diphosphate [cytosol] + Stearoyl-CoA (n-C18:0CoA) [cytosol]. Fatty-acid-CoA ligase (octadecanoate transport via vectoral Co-A coupling), encoded by WP_005543662.1.
- H2O + Stearoyl-CoA (n-C18:0CoA) → CoA + H+ + Octadecanoate (n-C18:0) in the cytosol. Fatty-acid-CoA thioesterase (octadecanoate) (EC 3.1.2.2), encoded by WP_005542418.1.
- ATP [cytosol] + CoA [cytosol] + H+ [periplasm] + Octadecenoate (n-C18:1) [periplasm] → AMP [cytosol] + H+ [cytosol] + Octadecenoyl-CoA (n-C18:1CoA) [cytosol] + Diphosphate [cytosol]. Fatty-acid-CoA ligase (octadecenoate transport via vectoral Co-A coupling), encoded by WP_005543662.1.
- H2O + Octadecenoyl-CoA (n-C18:1CoA) → CoA + H+ + Octadecenoate (n-C18:1) in the cytosol. Fatty-acid-CoA thioesterase (octadecenoate), encoded by WP_005542418.1.
- ATP [cytosol] + CoA [cytosol] + H+ [periplasm] + Hexanoate (n-C6:0) [periplasm] → AMP [cytosol] + H+ [cytosol] + Hexanoyl-CoA (n-C6:0CoA) [cytosol] + Diphosphate [cytosol]. Fatty-acid-CoA ligase (hexanoate transport via vectoral Co-A coupling), encoded by WP_005543662.1.
- H2O + Hexanoyl-CoA (n-C6:0CoA) → CoA + H+ + Hexanoate (n-C6:0) in the cytosol. Fatty-acid-CoA thioesterase (hexanoate), encoded by WP_005542418.1.
- ATP [cytosol] + CoA [cytosol] + H+ [periplasm] + Octanoate (n-C8:0) [periplasm] → AMP [cytosol] + H+ [cytosol] + Octanoyl-CoA (n-C8:0CoA) [cytosol] + Diphosphate [cytosol]. Fatty-acid-CoA ligase (octanoate transport via vectoral Co-A coupling), encoded by WP_005543662.1.
- H2O + Octanoyl-CoA (n-C8:0CoA) → CoA + H+ + Octanoate (n-C8:0) in the cytosol. Fatty-acid-CoA thioesterase (octanoate), encoded by WP_005542418.1.
- Acetyl-CoA + D-Glucosamine 1-phosphate → N-Acetyl-D-glucosamine 1-phosphate + CoA + H+ in the cytosol. Glucosamine-1-phosphate N-acetyltransferase (EC 2.3.1.157), encoded by WP_005539543.1.
- N-Acetyl-D-glucosamine 1-phosphate + H+ + UTP → Diphosphate + UDP-N-acetyl-D-glucosamine in the cytosol. UDP-N-acetylglucosamine diphosphorylase (EC 2.7.7.23), encoded by WP_005539543.1.
- Phosphoenolpyruvate + UDP-N-acetyl-D-glucosamine → Phosphate + UDP-N-acetyl-3-O-(1-carboxyvinyl)-D-glucosamine in the cytosol. UDP-N-acetylglucosamine 1-carboxyvinyltransferase (EC 2.5.1.7), encoded by WP_005541024.1.
- H+ + NADPH + UDP-N-acetyl-3-O-(1-carboxyvinyl)-D-glucosamine → NADP+ + UDP-N-acetylmuramate in the cytosol. UDP-N-acetylenolpyruvoylglucosamine reductase (EC 1.3.1.98), encoded by WP_005541968.1.
- L-Alanine + ATP + UDP-N-acetylmuramate → ADP + H+ + Phosphate + UDP-N-acetylmuramoyl-L-alanine in the cytosol. UDP-N-acetylmuramoyl-L-alanine synthetase (EC 6.3.2.8), encoded by WP_005539060.1.
- ATP + D-Glutamate + UDP-N-acetylmuramoyl-L-alanine → ADP + H+ + Phosphate + UDP-N-acetylmuramoyl-L-alanyl-D-glutamate in the cytosol. UDP-N-acetylmuramoyl-L-alanyl-D-glutamate synthetase (EC 6.3.2.9), encoded by WP_005539054.1.
- Meso-2,6-Diaminoheptanedioate + ATP + UDP-N-acetylmuramoyl-L-alanyl-D-glutamate → ADP + H+ + Phosphate + UDP-N-acetylmuramoyl-L-alanyl-D-gamma-glutamyl-meso-2,6-diaminopimelate in the cytosol. UDP-N-acetylmuramoyl-L-alanyl-D-glutamyl-meso-2,6-diaminopimelate synthetase (EC 6.3.2.13), encoded by WP_005539048.1.
- D-Glucose 1-phosphate + H+ + UTP → Diphosphate + UDPglucose in the cytosol. UTP-glucose-1-phosphate uridylyltransferase (irreversible) (EC 2.7.7.9), encoded by WP_005542033.1.
- H2O + 2 NAD+ + UDPglucose → 3 H+ + 2 NADH + UDP-D-glucuronate in the cytosol. UDPglucose 6-dehydrogenase (EC 1.1.1.22), encoded by WP_005540470.1.
- D-Fructose 6-phosphate + L-Glutamine → D-Glucosamine 6-phosphate + L-Glutamate in the cytosol. Glutamine-fructose-6-phosphate transaminase (EC 2.6.1.16), encoded by WP_005538756.1 or WP_005541995.1.
- D-Glucosamine 1-phosphate ⇌ D-Glucosamine 6-phosphate in the cytosol. Phosphoglucosamine mutase (EC 5.4.2.10), encoded by WP_005551246.1.
- D-Glutamate ⇌ L-Glutamate in the cytosol. Glutamate racemase (EC 5.1.1.3), encoded by WP_005565146.1.
- H2O + 1D-myo-Inositol 1-phosphate → Myo-Inositol + Phosphate in the cytosol. Myo-inositol 1-phosphatase (EC 3.1.3.25), encoded by WP_005538543.1 or WP_005542259.1.
- H2O + 0.02 Phosphatidylglycerol (Ecoli) → H+ + 0.36 Hexadecanoate (n-C16:0) + 0.07 Hexadecenoate (n-C16:1) + 0.5 Octadecenoate (n-C18:1) + 0.02 Tetradecanoate (n-C14:0) + 0.05 Tetradecenoate (n-C14:1) + 0.02 Acyl-glycerophosphoglycerol (E.coli) in the cytosol. Phospholipase A (phosphatidylglycerol), no gene assigned.
- H2O + 0.02 Acyl-glycerophosphoglycerol (E.coli) → Glycerophosphoglycerol + H+ + 0.36 Hexadecanoate (n-C16:0) + 0.07 Hexadecenoate (n-C16:1) + 0.5 Octadecenoate (n-C18:1) + 0.02 Tetradecanoate (n-C14:0) + 0.05 Tetradecenoate (n-C14:1) in the cytosol. Lysophospholipase L (acyl-glycerophosphoglycerol), encoded by WP_005541246.1.
- H2O + 0.02 Phosphatidylethanolamine (ecoli) → H+ + 0.36 Hexadecanoate (n-C16:0) + 0.07 Hexadecenoate (n-C16:1) + 0.5 Octadecenoate (n-C18:1) + 0.02 Tetradecanoate (n-C14:0) + 0.05 Tetradecenoate (n-C14:1) + 0.02 Acyl-glycerophosphoethanolamine (E.coli) in the cytosol. Phosphlipase A (phosphatidylethanolamine), no gene assigned.
- H2O + 0.02 Acyl-glycerophosphoethanolamine (E.coli) → Sn-Glycero-3-phosphoethanolamine + H+ + 0.36 Hexadecanoate (n-C16:0) + 0.07 Hexadecenoate (n-C16:1) + 0.5 Octadecenoate (n-C18:1) + 0.02 Tetradecanoate (n-C14:0) + 0.05 Tetradecenoate (n-C14:1) in the cytosol. Lysophospholipase L (acyl-glycerophosphoethanolamine), encoded by WP_005541246.1.
- H2O + Undecaprenyl diphosphate → H+ + Phosphate + Undecaprenyl phosphate in the cytosol. Undecaprenyl-diphosphatase, encoded by WP_005542411.1.
- Undecaprenyl phosphate + Uridine 5''-diphospho-{beta}-4-deoxy-4-amino-L-arabinose → Undecaprenyl phosphate-4-amino-4-deoxy-L-arabinose + UDP in the cytosol. Undecaprenyl phosphate 4-amino-4-deoxy L-arabinose synthase, no gene assigned.
- GDP-D-mannose + H2O → GMP + 2 H+ + D-Mannose 1-phosphate in the cytosol. GDP-mannose phyrophosphatase (EC 3.6.1.21), no gene assigned.
- GDP + H+ + D-Mannose 1-phosphate → GDP-D-mannose + Phosphate in the cytosol. Mannose-1-phosphate guanylyltransferase (GDP) (EC 2.7.7.22), encoded by WP_032997153.1.